Organism: Phyllostachys edulis
Source: MapMan bin assignment (PLAZA 5.0)

Genes assigned to this bin (10):
PH02Gene39623, PH02Gene12237, PH02Gene18462, PH02Gene14909, PH02Gene41317, PH02Gene43885, PH02Gene36975, PH02Gene17019, PH02Gene49201, PH02Gene47564

MapMan bin: RNA biosynthesis > RNA polymerase II-dependent transcription > transcription initiation > TFIIa basal transcription factor heterodimer > large subunit
Identifier: 15.3.3.1.1
Parent bin: RNA biosynthesis > RNA polymerase II-dependent transcription > transcription initiation > TFIIa basal transcription factor heterodimer
